Organism: Cellulomonas triticagri. Proteins placed by automatic annotation (unreviewed entries).

Sub-pathway: menaquinol from 1,4-dihydroxy-2-naphthoate
Step 1 of 2: 1,4-dihydroxy-2-naphthoate polyprenyltransferase (EC 2.5.1.74). Genes: menA (EBM89_05560, A0A3M2JJ60)
  an all-trans-polyprenyl diphosphate + 1,4-dihydroxy-2-naphthoate + H(+) = a 2-demethylmenaquinol + CO2 + diphosphate [RHEA:26478]
Step 2 of 2: demethylmenaquinone methyltransferase (EC 2.1.1.163). Genes: menG (EBM89_17720, A0A3M2J1D5)
  a 2-demethylmenaquinol + S-adenosyl-L-methionine = a menaquinol + S-adenosyl-L-homocysteine + H(+) [RHEA:42640]

Not placed at a step:
Member: 1,4-dihydroxy-2-naphthoyl-CoA synthase (EC 4.1.3.36). Genes: menB (EBM89_05545, A0A3M2JH34)
  2-succinylbenzoyl-CoA + H(+) = 1,4-dihydroxy-2-naphthoyl-CoA + H2O [RHEA:26562]

Pathway: menaquinone biosynthesis (quinol/quinone metabolism) in Cellulomonas triticagri.
